Coenzyme A biosynthesis in Nocardia cyriacigeorgica GUH-2

Class: Cofactor biosynthesis. Proteins placed by automatic annotation (unreviewed entries).

Sub-pathway: CoA from (R)-pantothenate
Step 1 of 5: pantothenate kinase (EC 2.7.1.33). Genes: coaA (NOCYR_4591, H6QYU3), coaX (NOCYR_0417, H6RAZ7)
  (R)-pantothenate + ATP = (R)-4'-phosphopantothenate + ADP + H(+) [RHEA:16373]
Step 3 of 5: phosphopantothenoylcysteine decarboxylase (EC 4.1.1.36); phosphopantothenate--cysteine ligase (CTP) (EC 6.3.2.5). Genes: dfp (NOCYR_3502, H6R186)
  N-[(R)-4-phosphopantothenoyl]-L-cysteine + H(+) = (R)-4'-phosphopantetheine + CO2 [RHEA:16793]
  (R)-4'-phosphopantothenate + L-cysteine + CTP = N-[(R)-4-phosphopantothenoyl]-L-cysteine + CMP + diphosphate + H(+) [RHEA:19397]
Step 4 of 5: pantetheine-phosphate adenylyltransferase (EC 2.7.7.3). Genes: coaD (NOCYR_3903, H6R5X6)
  (R)-4'-phosphopantetheine + ATP + H(+) = 3'-dephospho-CoA + diphosphate [RHEA:19801]
Step 5 of 5: dephospho-CoA kinase (EC 2.7.1.24). Genes: coaE (NOCYR_2105, H6R024)
  3'-dephospho-CoA + ATP = ADP + CoA + H(+) [RHEA:18245]
